Polyamine metabolism > putrescine biosynthesis > cytosolic pathway > ornithine decarboxylase
Actinidia chinensis, MapMan bin assignment (PLAZA 5.0)

Identifier: 8.1.2.1
Parent bin: Polyamine metabolism > putrescine biosynthesis > cytosolic pathway

Genes assigned to this bin (2):
- Actinidia16270
- Actinidia17020
